# Valine, leucine and isoleucine biosynthesis - Staphylococcus hsinchuensis
KEGG pathway shsi00290
Organism: Staphylococcus hsinchuensis (Prokaryotes > Bacteria > Bacilli > Staphylococcus)
The steps and any description are KEGG's general ones. This genome's genes are matched to them by orthology.
Only part of this genome's gene assignments is listed here.
Class: Metabolism > Amino acid metabolism

Valine/isoleucine biosynthesis, pyruvate => valine / 2-oxobutanoate => isoleucine (module M00019, complete in this genome):
1. Pyruvate => (S)-2-Acetolactate. (S)-2-Acetolactate + CO2 <=> 2 Pyruvate (R00226, EC 2.2.1.6). Catalysed by acetolactate synthase I/II/III large subunit: ilvB (QQM35_10950); acetolactate synthase I/III small subunit: ilvN (QQM35_10955).
2. (S)-2-Acetolactate <=> 3-Hydroxy-3-methyl-2-oxobutanoic acid (R05071, EC 1.1.1.86). Catalysed by ketol-acid reductoisomerase: ilvC (QQM35_10960).
3. 3-Hydroxy-3-methyl-2-oxobutanoic acid <=> (R)-2,3-Dihydroxy-3-methylbutanoate. (R)-2,3-Dihydroxy-3-methylbutanoate + NADP+ <=> 3-Hydroxy-3-methyl-2-oxobutanoic acid + NADPH + H+ (R04440, EC 1.1.1.86). Catalysed by ketol-acid reductoisomerase: ilvC.
  Alternative to steps 2-3: (S)-2-Acetolactate => (R)-2,3-Dihydroxy-3-methylbutanoate. (R)-2,3-Dihydroxy-3-methylbutanoate + NADP+ <=> (S)-2-Acetolactate + NADPH + H+ (R04439, EC 1.1.1.86). Catalysed by ketol-acid reductoisomerase: ilvC.
4. (R)-2,3-Dihydroxy-3-methylbutanoate => 3-Methyl-2-oxobutanoic acid. (R)-2,3-Dihydroxy-3-methylbutanoate <=> 3-Methyl-2-oxobutanoic acid + H2O (R04441, EC 4.2.1.9). Catalysed by dihydroxy-acid dehydratase: ilvD (QQM35_10945).
5. 3-Methyl-2-oxobutanoic acid => L-Valine. Reaction R01214.
6. New starting compound: 2-Oxobutanoate => (S)-2-Aceto-2-hydroxybutanoate. Pyruvate + 2-Oxobutanoate <=> (S)-2-Aceto-2-hydroxybutanoate + CO2 (R08648, EC 2.2.1.6). Catalysed by acetolactate synthase I/II/III large subunit: ilvB; acetolactate synthase I/III small subunit: ilvN.
7. (S)-2-Aceto-2-hydroxybutanoate <=> (R)-3-Hydroxy-3-methyl-2-oxopentanoate (R05069, EC 1.1.1.86). Catalysed by ketol-acid reductoisomerase: ilvC.
8. (R)-3-Hydroxy-3-methyl-2-oxopentanoate <=> (R)-2,3-Dihydroxy-3-methylpentanoate. (R)-2,3-Dihydroxy-3-methylpentanoate + NADP+ <=> (R)-3-Hydroxy-3-methyl-2-oxopentanoate + NADPH + H+ (R05068, EC 1.1.1.86). Catalysed by ketol-acid reductoisomerase: ilvC.
9. (R)-2,3-Dihydroxy-3-methylpentanoate => (S)-3-Methyl-2-oxopentanoic acid. (R)-2,3-Dihydroxy-3-methylpentanoate <=> (S)-3-Methyl-2-oxopentanoic acid + H2O (R05070, EC 4.2.1.9). Catalysed by dihydroxy-acid dehydratase: ilvD.
10. (S)-3-Methyl-2-oxopentanoic acid => L-Isoleucine. Reaction R02199.

Leucine biosynthesis, 2-oxoisovalerate => 2-oxoisocaproate (module M00432, complete in this genome):
1. 3-Methyl-2-oxobutanoic acid + Acetyl-CoA => alpha-Isopropylmalate. Reaction R01213.
2. alpha-Isopropylmalate <=> (2R,3S)-3-Isopropylmalate. alpha-Isopropylmalate <=> 2-Isopropylmaleate + H2O (R03968, EC 4.2.1.33). Catalysed by 3-isopropylmalate/(R)-2-methylmalate dehydratase large subunit: leuC (QQM35_10975); 3-isopropylmalate/(R)-2-methylmalate dehydratase small subunit: leuD (QQM35_10980). Then: (2R,3S)-3-Isopropylmalate <=> 2-Isopropylmaleate + H2O (R04001, EC 4.2.1.33). Catalysed by 3-isopropylmalate/(R)-2-methylmalate dehydratase large subunit: leuC; 3-isopropylmalate/(R)-2-methylmalate dehydratase small subunit: leuD.
3. (2R,3S)-3-Isopropylmalate => 4-Methyl-2-oxopentanoate. (2R,3S)-3-Isopropylmalate + NAD+ <=> (2S)-2-Isopropyl-3-oxosuccinate + NADH + H+ (R04426, EC 1.1.1.85). Catalysed by 3-isopropylmalate dehydrogenase: leuB (QQM35_10970). Then: 4-Methyl-2-oxopentanoate + CO2 <=> (2S)-2-Isopropyl-3-oxosuccinate (R01652). Non-enzymatic.

Isoleucine biosynthesis, pyruvate => 2-oxobutanoate (module M00535, partly present):
1. Pyruvate => (R)-2-Methylmalate. Reaction R07399.
2. (R)-2-Methylmalate => 2-Methylmaleate. (R)-2-Methylmalate <=> 2-Methylmaleate + H2O (R03896, EC 4.2.1.35). Catalysed by 3-isopropylmalate/(R)-2-methylmalate dehydratase large subunit: leuC; 3-isopropylmalate/(R)-2-methylmalate dehydratase small subunit: leuD.
3. 2-Methylmaleate => D-erythro-3-Methylmalate. 2-Methylmaleate + H2O <=> D-erythro-3-Methylmalate (R03898, EC 4.2.1.35). Catalysed by 3-isopropylmalate/(R)-2-methylmalate dehydratase large subunit: leuC; 3-isopropylmalate/(R)-2-methylmalate dehydratase small subunit: leuD.
4. D-erythro-3-Methylmalate => 2-Oxobutanoate. 2-Oxobutanoate + CO2 + NADH + H+ <=> D-erythro-3-Methylmalate + NAD+ (R00994, EC 1.1.1.85). Catalysed by 3-isopropylmalate dehydrogenase: leuB.

Further reactions:
  L-Threonine => 2-Oxobutanoate. L-Threonine <=> 2-Oxobutanoate + Ammonia (R00996, EC 4.3.1.19). Catalysed by threonine dehydratase: ilvA (QQM35_10985).

Modules complete in this genome:
  Valine/isoleucine biosynthesis, pyruvate => valine / 2-oxobutanoate => isoleucine (M00019)
  Isoleucine biosynthesis, threonine => 2-oxobutanoate => isoleucine (M00570)
  Leucine biosynthesis, 2-oxoisovalerate => 2-oxoisocaproate (M00432)
